Organism: Climacteris rufus. Proteins placed by automatic annotation (unreviewed entries).

Sub-pathway: GMP from XMP (L-Gln route)
Step 1 of 1: GMP synthase (glutamine-hydrolyzing) (EC 6.3.5.2). Genes: Gmps (CLIRUF_R09816, A0A7K6QMU9)
  XMP + L-glutamine + ATP + H2O = GMP + L-glutamate + AMP + diphosphate + 2 H(+) [RHEA:11680]

Pathway: GMP biosynthesis (purine metabolism) in Climacteris rufus.
